Isoleucine, leucine, valine biosynthesis in Maritalea myrionectae HL2708#5

Genome GCF_003433515.1 (Alphaproteobacteria); 11 of 11 orthologous groups present.

- IlvA, Threonine deaminase (COG1171; EC 4.3.1.19): MXMO3_RS11045 (WP_117395897.1, 346 aa), MXMO3_RS14535 (WP_117396336.1, 419 aa), MXMO3_RS16710 (WP_117396625.1, 334 aa)
- IlvB, Acetolactate synthase large subunit (COG0028; EC 2.2.1.6): MXMO3_RS07305 (WP_027834410.1, 585 aa), MXMO3_RS14810 (WP_205468029.1, 547 aa)
- IlvH, Acetolactate synthase small subunit (COG0440; EC 2.2.1.6): MXMO3_RS07310 (WP_027834409.1, 177 aa)
- IlvC, Ketol-acid reductoisomerase (COG0059; EC 1.1.1.86): MXMO3_RS07355 (WP_027834400.1, 339 aa)
- IlvD, Dihydroxyacid dehydratase (COG0129; EC 4.2.1.9): MXMO3_RS10875 (WP_117395880.1, 574 aa), MXMO3_RS11560 (WP_117395963.1, 571 aa), MXMO3_RS11670 (WP_117395981.1, 582 aa), MXMO3_RS15540 (WP_027833982.1, 608 aa)
- LeuA, Isopropylmalate synthase (COG0119; EC 2.3.3.13): MXMO3_RS00455 (WP_117394589.1, 282 aa), MXMO3_RS07365 (WP_027834398.1, 520 aa), MXMO3_RS12460 (WP_117396090.1, 529 aa)
- LeuC, 3-isopropylmalate dehydratase large subunit (COG0065; EC 4.2.1.33): MXMO3_RS02105 (WP_027835929.1, 467 aa)
- LeuD, 3-isopropylmalate dehydratase small subunit (COG0066; EC 4.2.1.33): MXMO3_RS02135 (WP_027835933.1, 202 aa)
- IlvE, Branched-chain amino acid aminotransferase (COG0115; EC 2.6.1.42): MXMO3_RS06330 (WP_027834571.1, 296 aa)
- AspB, Alanine aminotransferase (COG0436; EC 2.6.1.2): MXMO3_RS00690 (WP_027835692.1, 409 aa), MXMO3_RS06490 (WP_117395334.1, 400 aa), MXMO3_RS09835 (WP_036222729.1, 388 aa), MXMO3_RS11135 (WP_027835446.1, 404 aa)
- TyrB, Aromatic amino acid transferase (COG1448; EC 2.6.1.57): MXMO3_RS14090 (WP_117396282.1, 396 aa)
